Target: Rabac1
Organism: Rattus norvegicus (translated from human by orthology)
Identifier: O35394
Protein name: Prenylated Rab acceptor protein 1

Regulation collected from pathway and interaction resources:
Coq8a (Atypical kinase COQ8A, mitochondrial) acts on Rabac1 [HINT, HPRD, HuRI, IntAct, PhosphoPoint, SPIKE; PMID 25910212, 16189514, 25416956, 32296183]
Binding partners, no direction known: A0A0G2JZ37 [HuRI, IntAct; PMID 25416956, 32296183]; A0A8I6A5Y0 [HPRD, SPIKE; PMID 16189514, 17145710]; A0A8I6AQV6 [HPRD, Lit-BM-17, SPIKE; PMID 9341137, 16189514]; A0A8I6GE28 [HPRD, IntAct, SPIKE; PMID 16189514, 25416956]; A6JMQ7 [HPRD, IntAct, SPIKE; PMID 16189514, 19060904]; D3ZRQ5 [HuRI, IntAct; PMID 25416956, 32296183]; Dusp12 [HPRD, HuRI, IntAct, SPIKE; PMID 16189514, 25416956, 32296183]; F7F4N6 [HINT, HuRI, IntAct; PMID 25910212, 25416956, 32296183]; Fhip1b [HPRD, SPIKE; PMID 16189514, 17145710]; Fxr2 [HPRD, IntAct, SPIKE; PMID 16189514, 19060904, 16713569]; Gdi1 [HPRD, SPIKE; PMID 10751420, 16713569]; Lnx1 [HINT, HPRD, SPIKE; PMID 22087225, 16189514, 16713569]; Mief2 [HPRD, HuRI, IntAct, SPIKE; PMID 16189514, 19060904, 16713569]; Ndrg2 [IntAct, Lit-BM-17; PMID 23068607]; Nif3l1 [HPRD, IntAct, SPIKE; PMID 16189514, 19060904, 16713569]; Ntaq1 [HPRD, HuRI, IntAct, SPIKE; PMID 16189514, 19060904, 25416956, 32296183, 17145710]; Nudt18 [HPRD, IntAct, SPIKE; PMID 16189514, 19060904, 17145710]; Plekhf2 [HPRD, IntAct, SPIKE; PMID 16189514, 19060904]; Rab1A [HINT, HPRD, SPIKE; PMID 35271311, 9341137, 16189514]; Rab22a [HPRD, SPIKE; PMID 10329441, 16189514]; Rab3a [HPRD, SPIKE; PMID 9341137, 16189514]; Rab4a [HPRD, SPIKE; PMID 10329441, 16189514]; Rab5a [HINT, HPRD, SPIKE; PMID 10329441, 11785952, 16189514]; Rab5a [HINT, HPRD, SPIKE; PMID 10329441, 11785952, 16189514]; Rab6a [HPRD, SPIKE; PMID 10329441, 16189514]; Rab7a [HINT, HPRD, SPIKE; PMID 10329441, 35271311, 16189514]; Rabac1 [HPRD, IntAct, Lit-BM-17; PMID 16189514, 16169070, 19060904, 21900206, 25416956]; Rap1a [HPRD, SPIKE; PMID 11335720, 16189514]; Rap1b [HPRD, SPIKE; PMID 11335720, 16189514]; Reep5 [HINT, IntAct; PMID 33961781, 35271311, 21900206]
Binding partners, no direction known: Rhoa [HPRD, SPIKE; PMID 11335720, 16189514]; Rras2 [HPRD, SPIKE; PMID 11335720, 16189514]; Spg21 [HPRD, HuRI, IntAct, SPIKE; PMID 16189514, 25416956, 32296183]; Syt16 [HuRI, IntAct; PMID 25416956, 29892012, 31515488, 32296183]; Vim [HPRD, SPIKE; PMID 16169070]